Organism: Chloroceryle aenea. Proteins placed by automatic annotation (unreviewed entries).

Sub-pathway: selenocysteinyl-tRNA(Sec) from L-seryl-tRNA(Sec) (archaeal/eukaryal route)
Step 2 of 2: O-phospho-L-seryl-tRNA(Sec):L-selenocysteinyl-tRNA synthase (EC 2.9.1.2). Genes: Sepsecs (CHLAEN_R11500, A0A7K9U8V9)
  O-phospho-L-seryl-tRNA(Sec) + selenophosphate + H2O = L-selenocysteinyl-tRNA(Sec) + 2 phosphate [RHEA:25041]

Pathway: selenocysteinyl-tRNA(Sec) biosynthesis (aminoacyl-trna biosynthesis) in Chloroceryle aenea.
